One subsystem of AGORA2 Streptococcus uberis 0140J, a genome-scale metabolic model of Streptococcus uberis 0140J, version 2.01: 483 reactions and 111 genes.

reaction | equation | compartment | EC | gene rule | PMID
Demand for ATP, Cytosolic | ATP + H2O → ADP + H+ + phosphate | cytosol | - | - | -
DNA replication | → DNA replication | cytosol | - | g.405.peg.1405 and g.405.peg.1436 and g.405.peg.305 and g.405.peg.1082 and g.405.peg.1518 and g.405.peg.1785 and unknown gene and g.405.peg.1544 and g.405.peg.1536 and g.405.peg.34 and g.405.peg.1028 and g.405.peg.573 and g.405.peg.385 and g.405.peg.1727 and g.405.peg.1664 and g.405.peg.1316 and g.405.peg.212 and g.405.peg.1182 and unknown gene and g.405.peg.1786 and g.405.peg.803 and g.405.peg.1740 and g.405.peg.1702 | -
Protein biosynthesis | → Protein biosynthesis | cytosol | - | unknown gene and g.405.peg.1681 and g.405.peg.240 and g.405.peg.1331 and g.405.peg.1369 and g.405.peg.790 and g.405.peg.865 and (g.405.peg.768 or g.405.peg.1765 or g.405.peg.538) and g.405.peg.1172 and g.405.peg.954 and g.405.peg.1151 and g.405.peg.1324 and g.405.peg.1282 and g.405.peg.1631 and g.405.peg.617 and g.405.peg.653 and g.405.peg.1048 and g.405.peg.1431 and g.405.peg.1354 and g.405.peg.309 and g.405.peg.1632 and g.405.peg.135 and g.405.peg.55 and g.405.peg.1620 and g.405.peg.1081 and g.405.peg.444 and g.405.peg.869 and g.405.peg.1775 and g.405.peg.1414 and g.405.peg.1655 and g.405.peg.1123 and g.405.peg.1693 and g.405.peg.1781 and g.405.peg.1157 and g.405.peg.323 and g.405.peg.1501 and g.405.peg.1102 and g.405.peg.264 and g.405.peg.368 and g.405.peg.608 and g.405.peg.976 and g.405.peg.1683 and g.405.peg.1453 and g.405.peg.1184 and (g.405.peg.1305 or g.405.peg.899) and g.405.peg.1198 and g.405.peg.1199 and g.405.peg.700 and g.405.peg.618 and g.405.peg.1464 and g.405.peg.565 and g.405.peg.461 and g.405.peg.1034 and g.405.peg.176 and g.405.peg.915 and g.405.peg.148 and g.405.peg.344 and g.405.peg.1441 and g.405.peg.1149 and g.405.peg.692 and g.405.peg.1789 and g.405.peg.1195 and g.405.peg.1050 and g.405.peg.475 and g.405.peg.1221 and g.405.peg.1483 and g.405.peg.784 and g.405.peg.1337 and g.405.peg.1555 and g.405.peg.920 and g.405.peg.1761 and g.405.peg.1580 and g.405.peg.397 and g.405.peg.1345 and g.405.peg.1586 and g.405.peg.1583 and g.405.peg.1463 | -
RNA transcription | → RNA transcription | cytosol | - | g.405.peg.1372 and g.405.peg.1055 and g.405.peg.1595 and g.405.peg.1701 and g.405.peg.1091 and g.405.peg.535 and g.405.peg.1270 and g.405.peg.795 and g.405.peg.871 and unknown genes and g.405.peg.1376 and g.405.peg.263 | -
Boundary reactions, cytosol, leaves the system: 2-(Hydroxymethyl)phenol; 2-Oxobutanoate; 5-Methylthio-D-ribose; Hydroquinone; Sodium; 5-Deoxyadenosine; L-homocysteine; teichuronic acid (GlcA + GalNac, 45 repeating unit).
Boundary reactions, cytosol, both ways: 4,5-dihydroxy-2,3-pentanedione; Produced biomass; Peptidoglycan polymer (n-1 subunits).
Boundary reactions, extracellular space, both ways: 1-hydroxy S-ibuprofen; 1-hydroxy S-ibuprofen-glucuronide; 1-OH-midazolam-glucuronide; 1-OH-midazolam; 2-Dehydro-3-deoxy-D-gluconate; 2-Demethylmenaquinone 8; 2-hydroxy-atorvastatin-acid / ortho-hydroxy-atorvastatin acid; 2-hydroxy-atorvastatin-acyl-glucuronide; 2-hydroxy-atorvastatin-lactone / ortho-hydroxy-atorvastatin lactone; 2-hydroxy-atorvastatin-lactone-glucuronide; 2-hydroxy-S-ibuprofen; 2-hydroxy S-ibuprofen-glucuronide; 2-Hydroxycarbamazepine; 2-Hydroxy Carbamazepine Glucuronide; 2-Hydroxymetronidazole; 2-Hydroxymetronidazole Glucuronide; L-dopa; 3-hydroxy S-ibuprofen; 3-hydroxy S-ibuprofen-glucuronide; 3-methoxy-acetaminophen; 3-methyl-2-oxopentanoate; 3-Hydroxycarbamazepine; 3-Hydroxy Carbamazepine Glucuronide; 3-Hydroxydesloratadine; 3-Hydroxydesloratadine Glucuronide; 3-Hydroxy N-Desethylamiodarone (3-Hydroxy_MDEA) (M8); 3-Hydroxy N-Desethylamiodarone Glucuronide (3-Hydroxy_MDEA_Glc) (M15); 3-Hydroxymorphinan; 3-Hydroxymorphinan O-Glucuronide; 4-Aminobenzoate; 4-Amino-5-hydroxymethyl-2-methylpyrimidine; 4-Dehydroxytempol; 4-Dehydroxytempol 1-O-Glucuronide; 4-OH-midazolam-glucuronide; 4-Hydroxydiclofenac; 4-Hydroxydiclofenac Glucuronide; 4-Hydroxybenzyl Ketoprofen; 4-Hydroxybenzyl Ketoprofen Glucuronide; 4-Hydroxy Levamisole (M1); 4-Hydroxy Levamisole Glucuronide; 4-Hydroxymethamphetamine; 4-Hydroxymethamphetamine Glucuronide; 4-Hydroxypropanolol; 4-Hydroxypropranolol Glucuronide; 4-Hydroxytriazolam; 4-Hydroxy Triazolam Glucuronide; 4-Hydroxyvoriconazole; 4-Hydroxyvoriconazole Glucuronide; 4-OH-midazolam; 5-hydroxy-L-tryptophan; 5-Hydroxy-Sulfapyridine; 5-Hydroxy-Sulfapyridine-O-Glucuronide; 5-hydroxy-fluvastatin; 5-hydroxy-fluvastatin-glucuronide; 6-beta-OH-gliclazide; 6-beta-OH-gliclazide-glucuronide; 6-hydroxy-fluvastatin; 6-hydroxy-fluvastatin-glucuronide; 7-Aminoclonazepam; 7-beta-OH-gliclazide; 7-beta-OH-gliclazide-glucuronide; 7-hydroxy-Efavirenz; 7-hydroxy-Efavirenz Glucuronide; 8,14-Dihydroxyefavirenz; 8,14-Dihydroxyefavirenz Glucuronide; 8-hydroxy-Efavirenz; 8-hydroxy-Efavirenz Glucuronide; N-Hydroxylated Phenacetin; N-Hydroxylated Phenacetin Glucuronide; R-6-Hydroxywarfarin; R-6-Hydroxywarfarin Glucuronate; R-7-Hydroxywarfarin; R-7-Hydroxy Warfarin Glucuronate; R-8-Hydroxywarfarin; R-8-Hydroxywarfarin Glucuronate; S-4-Hydroxywarfarin; S-4-Hydroxywarfarin Glucuronate; S-6-Hydroxywarfarin; S-6-Hydroxywarfarin Glucuronate; Acetate; Acetyl 4-Aminobenzoylglycine; Acetyl 4-Aminobenzoylglycine Glucuronide; Acetaldehyde; N-acetyl-D-glucosamine; acetaminophen/ paracetamol; Acetaminophen Glucuronide; Acetaminophen glucuronide; (R)-Acetoin; Adenine; Adenosylcobalamin; L-alanine; L-alanyl-L-aspartate; L-alanyl-L-glutamine; L-alanyl-L-glutamate; L-alanylglycine; L-alanyl-L-histidine; L-alanyl-L-leucine; L-alanyl-L-threonine; 4-Hydroxyalprazolam; 4-Hydroxyalprazolam Glucuronide; Alpha-Hydroxyalprazolam; Alpha-Hydroxyalprazolam Glucuronide; Desmethylalfentanil (AM14); Desmethylalfentanil Glucuronide (AM14 Glucuronide); AM1c (cyclosporine); AM1c-glucuronide (cyclosporine); N-(4-Hydroxyphenyl)Propanamide (AM5); N-(4-Hydroxyphenyl)Propanamide Glucuronide (AM5 Glucuronide); Desmethylnoralfentanil (AM6); Desmethylnoralfentanil Glucuronide (AM6 Glucuronide); Amiodarone; Carboxylamiodarone (M12); Carboxylamiodarone Glucuronide (M19); Amiodarone Glucuronide (M16); 4-Aminobenzoylglycine; 4-Aminobenzoylglycine Glucuronide; Oxidation Product Of M3 M6; Amantadine M6 Glucuronide; 7-Amino Nitrozepam; L-arabinose; Arbutin; L-arginine; Arsenobetaine; L-asparagine; L-aspartate; atorvastatin-acid; atorvastatin-acyl-glucuronide / G2; atorvastatin-ether-glucuronide -G1; atorvastatin-lactone; atorvastatin-lactone-ether-glucuronide / G3; (R)-3-hydroxybutyrate; (Bis-(P-Hydroxyphenyl)-Pyridyl-2-Methane; Bis-(P-Hydroxy-Phenyl)-Pyridyl-2-Methane Glucuronide; BILR 355; BILR M10; BILR M12; BILR M14; BILR M15; BILR M16; BILR M7; Bosentan; Bosentan Glucuronide; Biotin; Butyrate; benzoate; Benzoic Acid Glucuronide; calcium(2+); S-carboxy ibuprofen; S-carboxy ibuprofen glucuronide; Carbamazepine.
Boundary reactions, extracellular space, both ways: Carbamazepine Glucuronide; Cadmium; CD6168; CD6168 Glucuronide; cellobiose; L-cysteinylglycine; Chloramphenicol; Chloramphenicol 3-Glucuronide; Choline; Chloride; Celecoxib; Carboxycelecoxib; Carboxycelecoxib Glucuronide; Celecoxib Glucuronide; Clopidogrel Carboxylic Acid; Clopidogrel Acyl-Beta-D-Glucuronide; Carbon dioxide; Co2+; cerivastatin-M1; cerivastatin-M23; cytosine; crotonobetaine; Cu2+; cerivastatin-M1-glucuronide; cerivastatin-M23-glucuronide; L-cysteine; Clonazepam; Deaminated Amiodarone (M5); Deaminated Amiodarone Glucuronide (M14); Diclofenac; Diclofenac Acyl Glucuronide; Di-N-Desethylamiodarone (DDEA); Di-N-Desethylamiodarone Glucuronide Conjugate (DDEA_Glc); Desmethylastemizole; Desmethylastemozole Glucuronide; Gemcitabine; 2,2-Difluorodeoxyuridine; 1,4-Dihydroxy-2-naphthoate; Diacetyl; Digoxin; Digoxin 16-Glucuronide; Deleobuvir; Deleobuvir Glucuronide; 5-O-Desmethyl Donepezil; 6-O-Desmethyldonepezil; Donepezil Metabolite M11; Donepezil Metabolite M12; Donepezil Metabolite M13; Donepezil Metabolite M14; Donepezil Metabolite M9; Etravarine Dihydroxylated (M4, M5, M6); Etravarine Dihydroxylated Glucuronide; Dihydroxyvoriconazole; Dihydroxyvoriconazole Glucuronide; Dopamine; 2-deoxy-D-ribose; Dextrorphan; Dextrorphan O-Glucuronide; Efavirenz; Efavirenz Glucuronide; Eltrombopag; Eltrombopag Glucuronide (M2); Eltrombopag M3 (Glucuronide Conjugate); Eltrombopag M4 (Glucuronide Conjugate); Estradiol c; Estriol c; Estrone cytosol; Ethanol; Ezetimibe; Ezetimibe Glucuronide; Fe2+; Fe3+; Folate; Formate; D-Fructose; Fumarate; fluvastatin; fluvstatin-glucuronide; des-isopropyl-dihydro-fluvastatin-tetranor; des-isopropyl-dihydro-fluvastatin-tetranor-glucuronide; D-Galactose; galactitol; D-Glucosamine; gamma-butyrobetaine; glucuronide-conjugate of 3-methoxy-acetaminophen; D-glucose; D-glucuronate; L-glutamine; Galantamine; Galantamine Glucuronide; L-glutamate; Glycine; Glycyl-L-asparagine; Glycyl-L-aspartate; glycine betaine; Glycerol; Gly-Cys; Glycyl-L-glutamine; Glycyl-L-glutamate; Glycylleucine; Glycyl-L-methionine; Glycylphenylalanine; Glycylproline; Glycyl-L-tyrosine; Gemfibrozil; Gemfibrozil 1-O-Beta-Glucuronide; Gemfibrozil M1 (4-Ring Hydroxylated Metabolite); Gemfibrozil M2 (Benzyl Alcohol Metabolite); Gemfibrozil M3 (Benzoic Acid Metabolite); M3 Glucuronide; M2 Glucuronide; M1 Glucuronide; glucuronide-thiomethyl-acetaminophen conjugate; Guanine; proton; Water; Hydrogen sulfide; Hg2+; L-histidine; Hesperetin; Hesperetin 3,7-Diglucuronide; Hesperetin 3-O-Glucuronide (Aglycone Of Hesperidin); Hesperetin 3-O-Sulfate; Hesperetin 3-O-Glucuronide 7-Sulfate; Hesperetin 7-O-Glucuronide (Aglycone Of Hesperidin); Hesperetin 7-O-Sulfate; Hesperetin 7-O-Glucuronide 3-Sulfate; Hypoxanthine; ibuprofen-S; ibuprofen acyl glucuronide; L-isoleucine; Indomethacin; Indomethacin Glucuronide; Chicory inulin; Indinavir; Indanyl Glucuronide M1; Isosorbide 5-Mononitrate; Isosorbide 5-Mononitrate 2-Beta-D-Glucuronide; potassium; Ketoprofen (2-(3-Benzoylphenyl)Propionic Acid); Ketoprofen Glucuronide; L-lactate; Lactose; L-leucine; Losartan-E3174/ losartan-M6; Losartan; Losartan-N1-glucuronide; Losartan-M4 (glucuronide derivative); Losartan-N2-glucuronide / Losartan-M7; L-lysine.
Boundary reactions, extracellular space, both ways: Maltose; Maltohexaose; maltotriose; D-Mannose; Midazolam; Midazolam Glucuronide; Midazolam-Glucuronide; D-Methionine; L-methionine; L-methionyl-L-alanine; L-Methionine Sulfoxide; magnesium; Misonidazole; Misonidazole Glucuronide; Mn2+; D-Mannitol; Menaquinone 8; Morphine; Morphine 3-Glucuronide; Morphine 6-Glucuronide; Metronidazole; Metronidazole Beta-D-Glucuronide; Sodium; Nicotinate; Nicotinamide; Nitrosochloramphenicol; Ammonium; NMN; Nisoldipine (M5); Nisoldipine (M5) Glucuronide; Norverapamil; Norverapamil Glucuronide; Nitrazepam, Benzalin, Neozepam; O2; octadecanoate (n-C18:0); O-Desmethylepigalantamine; O-Desmethylepigalantamine Glucuronide; O-Desmethylgalantamine; O-Desmethylgalantamine Glucuronide; Etravarine Monohydroxylated (M1, M2, M3); Etravarine Monohydroxylated Glucuronide (M7); P-Hydroxyphenobarbital; Phenobarbital O-Glucuronide; Ornithine; Lead; L-phenylalanine; Protoheme; p-hydroxyphenylpropionic acid; 3-(3-Hydroxyphenyl)Propionate Glucuronide; Phenacetin Glucuronide; hydrogenphosphate; (R)-Pantothenate; L-proline; Probenecid; Probenecid Acyl Beta-D-Glucuronide; Prontosil; Prontosil Glucuronide; Propranolol; Propranolol Glucuronide; Paroxetine Mi; Paroxetine Mii; Paroxetine Mii Glucuronide; Paroxetine Mi Glucuronide; Putrescine; pitavastatin; pitavastatin-glucuronide; pravastatin; pravastatin glucuronide; Pyridoxamine; Pyridoxal; Pyridoxine; Ubiquinone-8; R406; Lactam N-Glucuronide Of R406; R529; Glucuronide R529; Regorafenib; Repaglinide; Repaglinide Acyl-Beta-D-Glucuronide; D-ribose; Riboflavin; SKF 104557 (N-Despropyl Ropinirole); SKF 104557 Carbamyl Glucuronide; SKF 96990; SKF 96990 Glucuronide; Hydroxy Ropinirole; SKF 89124 Glucuronide; rosuvastatin; rosuvastatin-glucuronide; Salicin; Sb-611855 (Intermediate Of M3); Sb_Y (Intermediate Of M4); D-glucitol; SCH 488128; SCH 57871; SCH 57871 Glucuronide; L-serine; Nw 1689 (N-Dealkylated Safinamide); Nw 1689 Acyl Glucuronide; Sulfathiazole; Sulfathiazole Glucuronide; Siroheme; simvastatin-acyl-glucuronide; 2-Sulfamoylacetylphenol; 2-Sulfamoylacetylphenol Glucuronide; simvastatin dihydroxy acid form; SN-38; SN38 glucuronide; sulfate; Spermidine; Sulfinpyrazone; Sulfinpyrazone Glucuronide; Sulfinpyrazone Sulfone; Sulfinpyrazone Sulfone Glucuronide; Serotonin; Sitagliptin; Sitagliptin M3 (Ether Glucuronide Conjugate Of A Hydroxylated Derivative); Sitagliptin M4 (N-Carbomyl Glucuronide Conjugate); Succinate; Sucrose; N-(2-Methyl-3-Chlorophenyl)-Anthranilic Acid; Troglitazone; Troglitazone Glucuronide; Thiamin; L-threonine; thiomethyl-sulphoxide-conjugate-acetaminophen; Thymidine; Tolfenamic Acid; Tolfenamic Acid 1A; Tolfenamic Acid 1B; Tolfenamic Acid 1X; Tolfenamic Acid 2; Tolfenamic Acid 2A; Tolfenamic Acid 3; Tolfenamic Acid 4; N-(2-Hydroxymethyl-3-Chlorophenyl)-Anthranilic Acid; N-(2-Hydroxymethyl-3-Chloro-4-Hydroxyphenyl)-Anthranilic Acid; N-(2-Formyl-3-Chlorophenyl) Anthranilic Acid; N-(2-Methyl-3- Chloro-4-Hydroxyphenyl)-Anthranilic Acid; Tolfenamic Acid M4A; N-(2-Methyl-3-Chloro-5-Hydroxyphenyl)-Anthranilic Acid; Tolfenamic Acid M5A; Tolfenamic Acid M5B; N-(2-Carboxy-3-Chlorophenyl)-Anthranilic Acid; N-(2-Methyl-3-Chloro-4-Metoxyphenyl)-Anthranilic Acid; Telmisartan; Telmisartan Glucuronide; trimethylamine; thiomethyl-conjugate-acetaminophen; Tolcapone.
Boundary reactions, extracellular space, both ways: Tolcapone N-Acetyl Amino Metabolite; Tolcapone N-Acetyl Amino Glucuronide; Tolcapone Amine Derivative; Tolcapone Amine Glucuronide; Tolcapone 3-Beta-D-Glucuronide; Tempol 1-O-Glucuronide And 4-O-Glucoside; Tempol 4-O-Glucoside; Tempol 4-O-Glucuronide; Tempol Hydroxylamine; Trehalose; L-tryptophan; Tryptamine; thiomethyl-sulphoxide-acetaminophen-glucuronide; L-tyrosine; uracil; L-valine; Xanthine; Zinc.

Subsystem: Exchange/demand reaction